One subsystem of EMBL GEMs Pseudomonas saudiphocaensis 20 BN, a genome-scale metabolic model of Pseudomonas saudiphocaensis 20 BN: 12 reactions and 19 genes.
The model file names no subsystems; reactions are grouped by the subsystem or pathway that their identifiers have in BiGG, VMH, KEGG or MetaCyc, so a group may be only a fragment of its pathway.

1. Oxoglutarate dehydrogenase (dihydrolipoamide S-succinyltransferase), EC 2.3.1.61
   Coenzyme A + S Succinyldihydrolipoamide -> Succinyl-CoA + Dihydrolipoamide  (cytosol)
   Genes: WP_037022701.1

2. Succinyl-CoA synthetase (ADP-forming), EC 6.2.1.5
   ATP + Coenzyme A + Succinate <-> ADP + Phosphate + Succinyl-CoA  (cytosol)
   Genes: WP_037022696.1 and WP_037022699.1

3. Fumarase, EC 4.2.1.2
   Fumarate + H2O <-> L-Malate  (cytosol)
   Genes: WP_037021772.1 or WP_037026077.1

4. Malate dehydrogenase (ubiquinone 8 as acceptor)
   L-Malate + Ubiquinone-8 -> Oxaloacetate + Ubiquinol-8  (cytosol)
   Genes: WP_074436848.1

5. Citrate synthase, EC 2.3.3.3
   Acetyl-CoA + H2O + Oxaloacetate -> Citrate + Coenzyme A + H+  (cytosol)
   Genes: WP_037022712.1

6. Aconitase, EC 4.2.1.3
   Citrate <-> Isocitrate  (cytosol)
   Genes: WP_037022600.1 or WP_037022966.1

7. Aconitase (half-reaction B, Isocitrate hydro-lyase), EC 4.2.1.3
   Cis-Aconitate + H2O <-> Isocitrate  (cytosol)
   Genes: WP_037022600.1 or WP_037022966.1

8. Isocitrate dehydrogenase (NADP), EC 1.1.1.42
   Isocitrate + Nicotinamide adenine dinucleotide phosphate <-> 2-Oxoglutarate + CO2 + Nicotinamide adenine dinucleotide phosphate - reduced  (cytosol)
   Genes: WP_037021987.1 or WP_037021988.1

9. 2-Oxogluterate dehydrogenase, EC 2.3.1.61
   2-Oxoglutarate + Coenzyme A + Nicotinamide adenine dinucleotide -> CO2 + Nicotinamide adenine dinucleotide - reduced + Succinyl-CoA  (cytosol)
   Genes: WP_037022700.1 and WP_037022701.1 and WP_037022703.1

10. Aconitase (half-reaction A, Citrate hydro-lyase), EC 4.2.1.3
   Citrate <-> Cis-Aconitate + H2O  (cytosol)
   Genes: WP_037022600.1 or WP_037022966.1

11. Citrate lyase, EC 4.1.3.6
   Citrate -> Acetate + Oxaloacetate  (cytosol)
   Genes: WP_037021796.1

12. Succinate dehydrogenase, EC 1.3.5.1
   Flavin adenine dinucleotide reduced + Fumarate -> Flavin adenine dinucleotide oxidized + Succinate  (cytosol)
   Genes: WP_037026306.1 or (WP_037022706.1 and WP_037022708.1 and WP_037022709.1 and WP_037022711.1)

Subsystem: Citric Acid Cycle